Pathway: Acarbose and validamycin biosynthesis - Erysipelotrichaceae bacterium I46
KEGG pathway erb00525
Organism: Erysipelotrichaceae bacterium I46 (Prokaryotes > Bacteria > other Bacillota > unclassified Erysipelotrichaceae)
Projected from a reference pathway through KEGG orthologs, so not all of it need apply to this organism.
Class: Metabolism > Biosynthesis of other secondary metabolites

Reactions
  D-Glucose 1-phosphate => dTDP-glucose. dTTP + D-Glucose 1-phosphate <=> Diphosphate + dTDP-glucose (R02328, EC 2.7.7.24). Catalysed by glucose-1-phosphate thymidylyltransferase: A4V01_21335.
  dTDP-glucose => dTDP-4-oxo-6-deoxy-D-glucose. dTDP-glucose <=> dTDP-4-oxo-6-deoxy-D-glucose + H2O (R06513, EC 4.2.1.46). Catalysed by dTDP-glucose 4,6-dehydratase: A4V01_21340.

Compounds on the reference map, across all species
D-Glucose 1-phosphate; dTDP-glucose; dTDP-4-amino-4,6-dideoxy-D-glucose; Acarbose; dTDP-4-oxo-6-deoxy-D-glucose; Validamycin A; 2-epi-5-epi-Valiolone; 2-epi-5-epi-Valiolone 7-phosphate; 5-epi-Valiolone 7-phosphate; 5-epi-Valiolone; 2-Keto-5-epi-valiolone; Valienone; Valienone 7-phosphate; Salbostatin; Cetoniacytone A; Validoxylamine A; alpha-D-Sedoheptulopyranose 7-phosphate; Acarbose 7IV-phosphate; 5-epi-Valiolol 7-phosphate; 1-epi-Valienol 7-phosphate; 1,7-Diphospho-1-epi-valienol; NDP-1-epi-valienol 7-phosphate; dTDP-acarviose-7-phosphate; 1-epi-Valienol 1-phosphate; NDP-1-epi-valienol; Salbostatin 6'-phosphate; Validamine 7-phosphate; Validone 7-phosphate; Validoxylamine A 7'-phosphate; 2-Amino-5-epi-valiolone; 2-Aminovalienone; Cetoniacytone B; Validamycin B; Valienol 1-phosphate; GDP-valienol; Valienol 7-phosphate

Related pathways
  Pentose phosphate pathway; Amino sugar and nucleotide sugar metabolism
